Organism: Acinetobacter johnsonii SH046
Category: Metabolite Pathway / Metabolic
Propagated by homology from SMP0002076

Summary:
Most bacteria, including Escherichia coli, are composed of murein which protects and stabilizes the cell wall. Over half of the murein is broken down by Escherichia coli and recycled for the next generation. The main muropeptide is GlcNAc-anhydro-N-acetylmuramic acid (anhMurNAc)-l-Ala-γ-d-Glu-meso-Dap-d-Ala which enters the cytoplasm by AmpG protein. The peptide is then released from the muropeptide. 1,6-Anhydro-N-acetylmuramic acid (anhMurNAc) is recycled by its conversion to N-acetylglucosamine-phosphate (GlcNAc-P). The sugar is phosphorylated by anhydro-N-acetylmuramic acid kinase (AnmK) to produce MurNAc-P. Etherase cleaves MurNAc-P to produce N-acetyl-D-glucosamine 6-phosphate. The product can undergo further degradation or be recycled into peptidoglycan monomers. The pathway's final product is a peptidoglycan biosynthesis precursor, UDP-N-acetyl-α-D-muramate. The enzyme muropeptide ligase (mpl), attaches the recovered Ala-Glu-DAP tripeptide to the precursor UDP-N-acetyl-α-D-muramate to return to the peptide to the peptidoglycan biosynthetic pathway to synthesize the cell wall.

Genes in the diagram:
HMPREF0016_01363, nagZ, ampD, anmK, kdsD, HMPREF0016_00865, glmM, HMPREF0016_00322

Compounds and other labels in the diagram:
1,6-anhydro-N-acetyl-β-muramate; Acetic acid; Acetyl-CoA; Adenosine diphosphate; Adenosine triphosphate; Coenzyme A; D-glucosamine 6-phosphate; D-Lactic acid; diphosphate; GlcNAc-1,6-anhMurNAc-L-Ala-?-D-Glu-DAP-D-Ala; Glucosamine-1P; Hydrogen Ion; L-Ala-γ-D-Glu-DAP-D-Ala; Lipopolysaccharide; N-Acetyl-D-glucosamine; N-Acetyl-D-Glucosamine 6-Phosphate; N-Acetyl-glucosamine 1-phosphate; N-acetyl-β-D-glucosamine(anhydrous)-N-acetylmuramate; N-Acetylmuramate 6-phosphate; Uridine diphosphate-N-acetylglucosamine; Uridine triphosphate; Water

Pathway: 1,6-Anhydro-N-acetylmuramic Acid Recycling (SMP0479606, PW501616)